Ribosome biogenesis in eukaryotes - Glossina fuscipes (tsetse fly)
KEGG pathway gfs03008
Organism: Glossina fuscipes (tsetse fly) (Eukaryotes > Animals > Insects > Diptera)
Projected from a reference pathway through KEGG orthologs, so not all of it need apply to this organism.
Class: Genetic Information Processing > Translation

Genes:
CkIIbeta (119631676): casein kinase II subunit beta isoform X1 [K03115]
CkIIalpha (119634950): casein kinase II subunit alpha [K03097; EC 2.7.11.1]
Mat89Ba (119642691): nucleolar protein 6 isoform X1 [K14544]
119638033: ribosomal RNA-processing protein 7 homolog [K14545]
119635566: WD repeat-containing protein 43 isoform X1 [K14546]
l(3)72Dn (119631243): U3 small nucleolar RNA-associated protein 4 homolog [K14548]
119643477: U3 small nucleolar RNA-associated protein 15 homolog [K14549]
l(2)k09022 (119640386): LOW QUALITY PROTEIN: HEAT repeat-containing protein 1 homolog [K14550]
l(2)05287 (119633623): uncharacterized protein LOC119633623 [K14552]
wcd (119642870): U3 small nucleolar RNA-associated protein 18 homolog [K14553]
119642502: WD repeat-containing protein 36 [K14554]
119633539: transducin beta-like protein 3 [K14555]
119642627: transducin beta-like protein 3 [K14555]
119639375: WD repeat-containing protein 3 [K14556]
119639644: U3 small nucleolar RNA-associated protein 6 homolog [K14557]
119641265: periodic tryptophan protein 2 homolog isoform X1 [K14558]
119640430: U3 small nucleolar ribonucleoprotein protein MPP10 [K14559]
119641227: U3 small nucleolar ribonucleoprotein protein IMP3 [K14560]
119639419: U3 small nucleolar ribonucleoprotein protein IMP4 [K14561]
Fib (119635893): rRNA 2'-O-methyltransferase fibrillarin [K14563; EC 2.1.1.-]
Nop56 (119640752): nucleolar protein 56 [K14564]
nop5 (119633942): nucleolar protein 58 [K14565]
hoip (119633792): NHP2-like protein 1 homolog [K12845]
Nop60B (119640319): H/ACA ribonucleoprotein complex subunit 4 isoform X1 [K11131; EC 5.4.99.-]
NHP2 (119632062): H/ACA ribonucleoprotein complex subunit 2-like protein [K11129]
Gar1 (119640946): probable H/ACA ribonucleoprotein complex subunit 1 [K11128]
Nop10 (119636495): H/ACA ribonucleoprotein complex subunit 3 [K11130]
Bka (119633114): rRNA-processing protein FCF1 homolog [K14566]
119632107: U3 small nucleolar RNA-associated protein 14 homolog [K14567]
drosha (119636896): ribonuclease 3 [K03685; EC 3.1.26.3]
119635198: ribosomal RNA small subunit methyltransferase NEP1 [K14568; EC 2.1.1.260]
119637809: ribosome biogenesis protein BMS1 homolog [K14569]
l(1)G0020 (119638176): RNA cytidine acetyltransferase [K14521; EC 2.3.1.-]
Rtc1 (119639832): probable RNA 3'-terminal phosphate cyclase-like protein [K11108]
Pop1 (119642166): ribonucleases P/MRP protein subunit POP1 [K01164; EC 3.1.26.5]
119642299: uncharacterized protein LOC119642299 [K01164; EC 3.1.26.5]
Pop4 (119632136): ribonuclease P protein subunit p29 [K03538; EC 3.1.26.5]
Pop5 (119638687): ribonuclease P/MRP protein subunit POP5 [K03537; EC 3.1.26.5]
Rpp25 (119641192): ribonuclease P protein subunit p25-like protein [K14525; EC 3.1.26.5]
Rpp20 (119639918): ribonuclease P protein subunit p20 [K14527; EC 3.1.26.5]
Rpp30 (119641862): ribonuclease P protein subunit p30 isoform X1 [K03539; EC 3.1.26.5]
Rexo5 (119632255): small RNA degrading nuclease 5 [K14570; EC 3.1.-.-]
prage (119637492): putative mediator of RNA polymerase II transcription subunit 26 isoform X1 [K14570; EC 3.1.-.-]
119638766: RNA exonuclease 1 homolog [K14570; EC 3.1.-.-]
119638742: probable oligoribonuclease isoform X1 [K13288; EC 3.1.-.-]
pcm (119643966): 5'-3' exoribonuclease 1 [K12618; EC 3.1.13.-]
Rat1 (119633850): 5'-3' exoribonuclease 2 homolog [K12619; EC 3.1.13.-]
Non1 (119640915): nucleolar GTP-binding protein 1 [K06943]
Ns2 (119636323): nucleolar GTP-binding protein 2 [K14537]
Ns1 (119641765): guanine nucleotide-binding protein-like 3 homolog [K14538]
smid (119631273): nuclear valosin-containing protein-like isoform X1 [K14571]
119636942: midasin [K14572]
119642239: RNA-binding protein 28 [K14573]
119644001: RNA-binding protein NOB1 [K11883]
119634045: GTP-binding nuclear protein Ran-like [K07936]
119643741: GTP-binding nuclear protein Ran [K07936]
emb (119633666): exportin-1 [K14290]
119633431: 60S ribosomal export protein NMD3-like [K07562]
Nmd3 (119634970): 60S ribosomal export protein NMD3 [K07562]
sbr (119635268): nuclear RNA export factor 1 [K14284]
Nxt1 (119636258): NTF2-related export protein [K14285]
eIF6 (119636642): eukaryotic translation initiation factor 6 [K03264]
Sbds (119632164): ribosome maturation protein SBDS [K14574]
119645126: elongation factor-like GTPase 1 isoform X1 [K14536; EC 3.6.5.-]
Ns3 (119641979): large subunit GTPase 1 homolog [K14539; EC 3.6.1.-]
119633371: ATPase family protein 2 homolog [K14575]
119644435: adenylate kinase isoenzyme 6 homolog isoform X1 [K18532; EC 2.7.4.3]
119644439: adenylate kinase isoenzyme 6 homolog isoform X1 [K18532; EC 2.7.4.3]
RIOK1 (119632542): serine/threonine-protein kinase RIO1 [K07178; EC 2.7.11.1]
RIOK2 (119639633): serine/threonine-protein kinase rio2 [K07179; EC 2.7.11.1]
119640665: 5S ribosomal RNA [K01981]
119641963: small nucleolar RNA U3 [K14483]
119644246: small nucleolar RNA U3 [K14483]
119644272: small nucleolar RNA U3 [K14483]
